One subsystem of EMBL GEMs Bacillus campisalis SA2 6, a genome-scale metabolic model of Bacillus campisalis SA2 6: 4 reactions and 3 genes.
The model file names no subsystems; reactions are grouped by the subsystem or pathway that their identifiers have in BiGG, VMH, KEGG or MetaCyc, so a group may be only a fragment of its pathway.

reaction | equation | compartment | EC | gene rule | PMID
Galactose 1 phosphate uridylyltransferase | Alpha-D-Galactose 1-phosphate + H+ + UTP <=> Diphosphate + UDPgalactose | cytosol | 2.7.7.64 | WP_046522996.1 | -
Raffinose galactohydrolase | H2O + Raffinose => D-Galactose + Sucrose | cytosol | 3.2.1.22 | WP_046522979.1 | -
Beta-glucuronidase (tryptophanyl) | H2O + Tryptophanyl-beta-D-glucuronide => D-Glucuronate + H+ + L-Tryptophan | cytosol | - | WP_046525462.1 | -
Glucuronosyltransferase (tryptophanyl) | L-Tryptophan + UDP-D-glucuronate <=> UDP + Tryptophanyl-beta-D-glucuronide | cytosol | - | - | -

Subsystem: Galactose metabolism